Organism: Trichinella britovi. Proteins placed by automatic annotation (unreviewed entries).

Other members. Genes: Gch1 (T03_9033, A0A0V1DHZ3)

Pathway: 7,8-dihydroneopterin triphosphate biosynthesis (cofactor biosynthesis) in Trichinella britovi.
